Pathway: Fluid shear stress and atherosclerosis - Leopardus geoffroyi (Geoffroy's cat)
KEGG pathway lgf05418
Organism: Leopardus geoffroyi (Geoffroy's cat) (Eukaryotes > Animals > Mammals > Carnivora)
The steps and any description are KEGG's general ones. This genome's genes are matched to them by orthology.
Class: Human Diseases > Cardiovascular disease

Interactions and regulation (reference wiring, genes placed by orthology)
  Tetrahydrobiopterin is linked to NOS3 (relation type not given).
  NOS3 activates Nitric oxide.
  Heparan sulfate/Chondroitin sulfate/Hyaluronate binds GPC1 group (GPC1, SDC1, SDC2, SDC4).
  GPC1 group indirectly activates the complex of NOS3 + CAV1/CAV2/CAV3 + CALM3 group (CALM3, CALM2, CALML4, CALM1, CALML6, 123590535 [CALM], 123590817 [CALM]) + HSP90AA1/HSP90AB1/HSP90B1.
  Calcium cation indirectly activates NOS3.
  KEAP1 dissociates from NFE2L2.
  NFE2L2 induces expression of HMOX1, 123602012 [GSTP], NQO1, SQSTM1, TXN2, NOS3, NPPC, ASS1, THBD and PLAT.
  PECAM1 indirectly activates PIK3CD group (PIK3CD, PIK3CA, PIK3CB, PIK3R1, PIK3R2, 123597809 [PIK3R1_2_3]).
  PIK3CD group indirectly activates AKT2/AKT1/AKT3 and ITGA2B/ITGAV/ITGB3.
  AKT2/AKT1/AKT3 activates NOS3 by phosphorylation.
  ITGA2B/ITGAV/ITGB3 activates SRC.
  SRC activates PTK2 by phosphorylation.
  PTK2 indirectly activates AKT2/AKT1/AKT3.
  PTK2 activates ARHGEF2.
  ARHGEF2 activates RHOA.
  RHOA activates ACTB/ACTG1.
  The complex of CDH5 + KDR + CTNNB1 indirectly activates PRKAA1/PRKAA2 and PIK3CD group.
  MAP2K5 activates MAPK7 by phosphorylation.
  MAPK7 activates NFE2L2 by phosphorylation.
  MEF2A/MEF2C induces expression of KLF2.
  KLF2 induces expression of HMOX1, 123602012 [GSTP], NQO1, SQSTM1, TXN2, NOS3, NPPC, ASS1, THBD and PLAT.
  KLF2 binds NFKB1/RELA.
  NFKB1/RELA induces expression of MMP2, 123603333 [CCL2], VCAM1, ICAM1, SELE, TNF, IL1A/IL1B, IFNG, PDGFA/PDGFB, EDN1 and VEGFA.
  NFE2L2 indirectly activates DUSP1.
  DUSP1 inhibits MAPK8/MAPK10/MAPK9 and MAPK12 group (MAPK12, MAPK11, MAPK14, MAPK13) by phosphorylation.
  MAPK12 group activates FOS/JUN by phosphorylation.
  FOS/JUN induces expression of MMP2, 123603333 [CCL2], VCAM1, ICAM1, SELE, TNF, IL1A/IL1B, IFNG, PDGFA/PDGFB, EDN1 and VEGFA.
  MAPK8/MAPK10/MAPK9 activates FOS/JUN by phosphorylation.
  The complex of CDH5 + PECAM1 + KDR indirectly activates ITGAV/ITGB3.
  ITGAV/ITGB3 indirectly activates NFKB1/RELA.
  TNFRSF1A indirectly activates MAP3K7 and MAP3K5.
  MAP3K7 activates IKBKG/CHUK/IKBKB by phosphorylation.
  IKBKG/CHUK/IKBKB indirectly activates NFKB1/RELA.
  MAP3K5 activates MAP2K4/MAP2K7 and MAP2K4/MAP2K6 by phosphorylation.
  MAP2K4/MAP2K6 activates MAPK12 group by phosphorylation.
  MAP2K4/MAP2K7 activates MAPK8/MAPK10/MAPK9 by phosphorylation.
  IL1R1/IL1R2 indirectly activates MAP3K7 and MAP3K5.
  TP53 binds SUMO3/123596090 [SUMO]/123605762 [SUMO].
  BMP4 activates BMPR2 group (BMPR2, ACVR2A, ACVR2B, BMPR1A, BMPR1B).
  BMPR2 group indirectly activates the complex of NOX1 + 123577770 [CYBA] + NCF1 + NCF2 + RAC1/RAC2/RAC3.
  The complex of NOX1 + 123577770 [CYBA] + NCF1 + NCF2 + RAC1/RAC2/RAC3 indirectly activates Superoxide.
  Peroxynitrite indirectly activates PRKCZ.
  PRKCZ inhibits MAPK7 by phosphorylation.
  PRKCZ binds PIAS4.
  The complex of PIAS4 + PRKCZ activates the complex of TP53 + SUMO3/123596090 [SUMO]/123605762 [SUMO].
  TP53 indirectly inhibits BCL2.

Genes
  NQO1 (123579382): NAD(P)H dehydrogenase (quinone) [K00355; EC 1.6.5.2]
  HMOX1 (123590528): heme oxygenase 1 [K00510; EC 1.14.14.18]
  PIK3CD (123599786): phosphatidylinositol-4,5-bisphosphate 3-kinase catalytic subunit alpha/beta/delta [K00922; EC 2.7.1.153]
  PIK3CA (123611221): phosphatidylinositol-4,5-bisphosphate 3-kinase catalytic subunit alpha/beta/delta [K00922; EC 2.7.1.153]
  PIK3CB (123611503): phosphatidylinositol-4,5-bisphosphate 3-kinase catalytic subunit alpha/beta/delta [K00922; EC 2.7.1.153]
  PLAT (123588357): tissue plasminogen activator [K01343; EC 3.4.21.68]
  MMP2 (123579168): matrix metalloproteinase-2 (gelatinase A) [K01398; EC 3.4.24.24]
  ASS1 (123592520): argininosuccinate synthase [K01940; EC 6.3.4.5]
  CTNNB1 (123575759): catenin beta 1 [K02105]
  BCL2 (123588250): apoptosis regulator Bcl-2 [K02161]
  CALM3 (123578148): calmodulin [K02183]
  CALM2 (123580752): calmodulin [K02183]
  CALML4 (123582821): calmodulin [K02183]
  CALM1 (123584214): calmodulin [K02183]
  123590535: calmodulin [K02183]
  123590817: calmodulin [K02183]
  CALML6 (123599782): calmodulin [K02183]
  NFKB1 (123594761): nuclear factor NF-kappa-B p105 subunit [K02580]
  123597809: phosphoinositide-3-kinase regulatory subunit alpha/beta/delta [K02649]
  PIK3R1 (123606583): phosphoinositide-3-kinase regulatory subunit alpha/beta/delta [K02649]
  PIK3R2 (123607407): phosphoinositide-3-kinase regulatory subunit alpha/beta/delta [K02649]
  TNF (123609595): tumor necrosis factor superfamily, member 2 [K03156]
  TNFRSF1A (123590011): (RefSeq) tumor necrosis factor receptor superfamily member 1A [K03158]
  TXN2 (123590389): thioredoxin, mitochondrial [K03671]
  THBD (123580570): (RefSeq) thrombomodulin [K03907]
  HSP90AA1 (123584342): molecular chaperone HtpG [K04079]
  HSP90AB1 (123608441): molecular chaperone HtpG [K04079]
  PDGFA (123588792): platelet-derived growth factor subunit A [K04359]
  FOS (123584094): proto-oncogene protein c-fos [K04379]
  IL1A (123581112): interleukin 1 alpha [K04383]
  IL1R1 (123580633): (RefSeq) interleukin-1 receptor type 1 isoform X1 [K04386]
  IL1R2 (123580636): (RefSeq) interleukin-1 receptor type 2 isoform X1 [K04387]
  RAC1 (123589226): Ras-related C3 botulinum toxin substrate 1 [K04392]
  MAP3K5 (123609057): mitogen-activated protein kinase kinase kinase 5 [K04426; EC 2.7.11.25]
  MAP3K7 (123608738): mitogen-activated protein kinase kinase kinase 7 [K04427; EC 2.7.11.25]
  MAP2K4 (123603027): mitogen-activated protein kinase kinase 4 [K04430; EC 2.7.12.2]
  MAP2K7 (123607320): mitogen-activated protein kinase kinase 7 [K04431; EC 2.7.12.2]
  MAP2K6 (123603984): mitogen-activated protein kinase kinase 6 [K04433; EC 2.7.12.2]
  MAPK8 (123576734): mitogen-activated protein kinase 8/9/10 (c-Jun N-terminal kinase) [K04440; EC 2.7.11.24]
  MAPK10 (123595735): mitogen-activated protein kinase 8/9/10 (c-Jun N-terminal kinase) [K04440; EC 2.7.11.24]
  MAPK9 (123601382): mitogen-activated protein kinase 8/9/10 (c-Jun N-terminal kinase) [K04440; EC 2.7.11.24]
  MAPK12 (123590106): p38 MAP kinase [K04441; EC 2.7.11.24]
  MAPK11 (123590107): p38 MAP kinase [K04441; EC 2.7.11.24]
  MAPK14 (123609628): p38 MAP kinase [K04441; EC 2.7.11.24]
  MAPK13 (123609632): p38 MAP kinase [K04441; EC 2.7.11.24]
  JUN (123597974): transcription factor AP-1 [K04448]
  TP53 (123604339): tumor protein p53 [K04451]
  MEF2C (123608052): MADS-box transcription enhancer factor 2C [K04454]
  AKT2 (123578945): RAC serine/threonine-protein kinase [K04456; EC 2.7.11.1]
  AKT1 (123584351): RAC serine/threonine-protein kinase [K04456; EC 2.7.11.1]
  AKT3 (123585219): RAC serine/threonine-protein kinase [K04456; EC 2.7.11.1]
  MAP2K5 (123582826): mitogen-activated protein kinase kinase 5 [K04463; EC 2.7.12.2]
  MAPK7 (123603092): mitogen-activated protein kinase 7 [K04464; EC 2.7.11.24]
  CHUK (123576947): inhibitor of nuclear factor kappa-B kinase subunit alpha [K04467; EC 2.7.11.10]
  RHOA (123607487): Ras homolog gene family, member A [K04513]
  IL1B (123581110): interleukin 1 beta [K04519]
  BMP4 (123583856): bone morphogenetic protein 4 [K04662]
  ACVR2A (123598907): activin receptor type-2A [K04670; EC 2.7.11.30]
  BMPR2 (123599325): bone morphogenetic protein receptor type-2 [K04671; EC 2.7.11.30]
  BMPR1A (123576709): (RefSeq) bone morphogenetic protein receptor type-1A [K04673; EC 2.7.11.30]
  IFNG (123590315): interferon gamma [K04687]
  RELA (123602296): transcription factor p65 [K04735]
  TRPV4 (123587513): transient receptor potential cation channel subfamily V member 4 [K04973]
  KDR (123595975): (RefSeq) vascular endothelial growth factor receptor 2 [K05098; EC 2.7.10.1]
  VEGFA (123608429): vascular endothelial growth factor A [K05448]
  NFE2L2 (123599130): nuclear factor erythroid 2-related factor 2 [K05638]
  ACTB (123589369): actin beta/gamma 1 [K05692]
  ACTG1 (123604130): actin beta/gamma 1 [K05692]
  SRC (123580240): tyrosine-protein kinase Src [K05704; EC 2.7.10.2]
  PTK2 (123585404): focal adhesion kinase 1 [K05725; EC 2.7.10.2]
  SDC1 (123581498): (RefSeq) syndecan-1 [K06257]
  CAV1 (123606741): caveolin 1 [K06278]
  PECAM1 (123604500): (RefSeq) platelet endothelial cell adhesion molecule isoform X1 [K06471]
  ITGA2B (123603824): (RefSeq) integrin alpha-IIb [K06476]
  ITGAV (123599190): (RefSeq) integrin alpha-V [K06487]
  ICAM1 (123605262): (RefSeq) intercellular adhesion molecule 1 isoform X1 [K06490]
  ITGB3 (123603873): (RefSeq) integrin beta-3 [K06493]
  SELE (123585145): (RefSeq) E-selectin [K06494]
  VCAM1 (123598324): (RefSeq) vascular cell adhesion protein 1 isoform X1 [K06527]
  CDH5 (123579261): (RefSeq) cadherin-5 [K06533]
  PRKAA1 (123577342): 5'-AMP-activated protein kinase, catalytic alpha subunit [K07198; EC 2.7.11.31]
  PRKAA2 (123597962): 5'-AMP-activated protein kinase, catalytic alpha subunit [K07198; EC 2.7.11.31]
  IKBKB (123588320): inhibitor of nuclear factor kappa-B kinase subunit beta [K07209; EC 2.7.11.10]
  IKBKG (123594797): inhibitor of nuclear factor kappa-B kinase subunit gamma [K07210]
  RAC2 (123590366): Ras-related C3 botulinum toxin substrate 2 [K07860]
  RAC3 (123604163): Ras-related C3 botulinum toxin substrate 3 [K07861]
  NOX1 (123594683): NADPH oxidase 1 [K08008]
  123577770: cytochrome b-245, alpha polypeptide [K08009]
  NCF2 (123584949): neutrophil cytosolic factor 2 [K08010]
  NCF1 (123589211): neutrophil cytosolic factor 1 [K08011]
  GPC1 (123599900): glypican 1 [K08107]
  MEF2A (123582555): MADS-box transcription enhancer factor 2A [K09260]
  HSP90B1 (123590546): heat shock protein 90kDa beta [K09487]
  KEAP1 (123605275): kelch-like protein 19 [K10456]
  123596090: small ubiquitin-related modifier 2-like [K12160]
  123605762: small ubiquitin-related modifier 1-like [K12160]
  SUMO3 (123610475): small ubiquitin-related modifier 3 isoform X1 [K12160]
  NPPC (123599625): natriuretic peptide C [K12336]
  ARHGEF2 (123585853): Rho guanine nucleotide exchange factor 2 [K12791]
  CAV2 (123606740): caveolin 2 [K12958]
  CAV3 (123605931): caveolin 3 [K12959]
  NOS3 (123607114): nitric-oxide synthase, endothelial [K13242; EC 1.14.13.39]
  BMPR1B (123595118): (RefSeq) bone morphogenetic protein receptor type-1B isoform X1 [K13578; EC 2.7.11.30]
  ACVR2B (123575800): activin receptor type-2B [K13596; EC 2.7.11.30]
  SQSTM1 (123601436): sequestosome 1 [K14381]
  123603333: C-C motif chemokine 2 [K14624]
  PIAS4 (123605113): E3 SUMO-protein ligase PIAS4 [K16065; EC 2.3.2.27]
  SDC2 (123585715): (RefSeq) syndecan-2 [K16336]
  SDC4 (123580138): syndecan 4 [K16338]
  EDN1 (123608027): endothelin-1 [K16366]
  PDGFB (123591371): platelet-derived growth factor subunit B [K17386]
  KLF2 (123605472): krueppel-like factor 2 [K17845]
  PRKCZ (123597041): atypical protein kinase C zeta type [K18952; EC 2.7.11.13]
  DUSP1 (123610544): dual specificity protein phosphatase 1 [K21278; EC 3.1.3.16, 3.1.3.48]
  123602012: glutathione S-transferase P [K23790; EC 2.5.1.18]
